Pathway: Mycolic acid biosynthesis - Candidatus Chlorohelix allophototropha
KEGG pathway call00074
Organism: Candidatus Chlorohelix allophototropha (Prokaryotes > Bacteria > Chloroflexota > Chlorohelix)
Projected from a reference pathway through KEGG orthologs, so not all of it need apply to this organism.
Class: Metabolism > Lipid metabolism

Reactions:
  Malonyl-CoA + Acyl-carrier protein => Malonyl-[acyl-carrier protein]. Malonyl-CoA + Acyl-carrier protein <=> CoA + Malonyl-[acyl-carrier protein] (R01626, EC 2.3.1.39). Catalysed by [acyl-carrier-protein] S-malonyltransferase: fabD (OZ401_004119).
  Apo-[acyl-carrier protein] => Acyl-carrier protein. CoA + Apo-[acyl-carrier protein] <=> Adenosine 3',5'-bisphosphate + Acyl-carrier protein (R01625, EC 2.7.8.7). Catalysed by holo-[acyl-carrier protein] synthase: acpS (OZ401_001729).

Other genes on the map:
  acpP (OZ401_004124): acyl carrier protein [K02078]
